# C5-Branched dibasic acid metabolism - Bremerella sp. P1
KEGG pathway brem00660
Organism: Bremerella sp. P1 (Prokaryotes > Bacteria > Planctomycetota > Bremerella)
The steps and any description are KEGG's general ones. This genome's genes are matched to them by orthology.
Class: Metabolism > Carbohydrate metabolism

Isoleucine biosynthesis, pyruvate => 2-oxobutanoate (module M00535, partly present):
Step 1: Pyruvate => (R)-2-Methylmalate. Reaction R07399. No gene is listed for this step.
Step 2: (R)-2-Methylmalate <=> 2-Methylmaleate. (R)-2-Methylmalate <=> 2-Methylmaleate + H2O (R03896, EC 4.2.1.35). Catalysed by 3-isopropylmalate/(R)-2-methylmalate dehydratase large subunit: leuC (PSR63_01115); 3-isopropylmalate/(R)-2-methylmalate dehydratase small subunit: leuD (PSR63_01110).
Step 3: 2-Methylmaleate <=> D-erythro-3-Methylmalate. 2-Methylmaleate + H2O <=> D-erythro-3-Methylmalate (R03898, EC 4.2.1.35). Catalysed by 3-isopropylmalate/(R)-2-methylmalate dehydratase large subunit: leuC; 3-isopropylmalate/(R)-2-methylmalate dehydratase small subunit: leuD.
Step 4: D-erythro-3-Methylmalate <=> 2-Oxobutanoate. 2-Oxobutanoate + CO2 + NADH + H+ <=> D-erythro-3-Methylmalate + NAD+ (R00994, EC 1.1.1.85). Catalysed by 3-isopropylmalate dehydrogenase: PSR63_04630, PSR63_25115.

Further reactions:
  Pyruvate => (S)-2-Acetolactate. (S)-2-Acetolactate + CO2 <=> 2 Pyruvate (R00226, EC 2.2.1.6). Catalysed by acetolactate synthase I/II/III large subunit: ilvB (PSR63_17050); acetolactate synthase I/III small subunit: ilvN (PSR63_10710).
  Itaconate <=> Itaconyl-CoA. ATP + Itaconate + CoA <=> ADP + Orthophosphate + Itaconyl-CoA (R02404, EC 6.2.1.5). Catalysed by succinyl-CoA synthetase alpha subunit: sucD (PSR63_12170); succinyl-CoA synthetase beta subunit: sucC (PSR63_12165).
